Pathway: Glyoxylate and dicarboxylate metabolism - Crocodylus porosus (Australian saltwater crocodile)
KEGG pathway cpoo00630
Organism: Crocodylus porosus (Australian saltwater crocodile) (Eukaryotes > Animals > Reptiles > Crocodylia)
Genes are placed on KEGG's reference pathway by orthology. The organism may not use every step.
Class: Metabolism > Carbohydrate metabolism

[Propanoyl-CoA metabolism, propanoyl-CoA => succinyl-CoA (module M00741, complete in this genome)]
(1) Propanoyl-CoA => (S)-Methylmalonyl-CoA. ATP + Propanoyl-CoA + HCO3- <=> ADP + Orthophosphate + (S)-Methylmalonyl-CoA (R01859, EC 6.4.1.3). Catalysed by propionyl-CoA carboxylase alpha subunit: PCCA (109305487); propionyl-CoA carboxylase beta subunit: PCCB (109315266).
(2) (S)-Methylmalonyl-CoA => (R)-Methylmalonyl-CoA. (R)-Methylmalonyl-CoA <=> (S)-Methylmalonyl-CoA (R02765, EC 5.1.99.1). Catalysed by methylmalonyl-CoA/ethylmalonyl-CoA epimerase: MCEE (109308953).
(3) (R)-Methylmalonyl-CoA <=> Succinyl-CoA (R00833, EC 5.4.99.2). Catalysed by methylmalonyl-CoA mutase: MMUT (109311486).

[Photorespiration (module M00532, partly present)]
(1) D-Ribulose 1,5-bisphosphate => 2-Phosphoglycolate + 3-Phospho-D-glycerate. Reaction R03140. No gene is listed for this step.
(2) 2-Phosphoglycolate => Glycolate. 2-Phosphoglycolate + H2O <=> Glycolate + Orthophosphate (R01334, EC 3.1.3.18). Catalysed by phosphoglycolate phosphatase: PGP (109314795).
(3) Glycolate + Oxygen <=> Glyoxylate + Hydrogen peroxide (R00475, EC 1.1.3.15). Catalysed by (S)-2-hydroxy-acid oxidase: HAO2 (109319129), HAO1 (109319487).
(4) Hydrogen peroxide => Oxygen. 2 Hydrogen peroxide <=> Oxygen + 2 H2O (R00009, EC 1.11.1.6). Catalysed by catalase: CAT (109321334).
(5) From the product of step 3: Glyoxylate + L-Glutamate => 2-Oxoglutarate + Glycine. Glycine + 2-Oxoglutarate <=> Glyoxylate + L-Glutamate (R00372, EC 2.6.1.44). Catalysed by alanine-glyoxylate transaminase / (R)-3-amino-2-methylpropionate-pyruvate transaminase: AGXT2 (109307674); alanine-glyoxylate transaminase / serine-glyoxylate transaminase / serine-pyruvate transaminase: AGXT (109315367).
- Alternative to step 5: Glyoxylate => Glycine. L-Alanine + Glyoxylate <=> Pyruvate + Glycine (R00369, EC 2.6.1.44). Catalysed by alanine-glyoxylate transaminase / (R)-3-amino-2-methylpropionate-pyruvate transaminase: AGXT2; alanine-glyoxylate transaminase / serine-glyoxylate transaminase / serine-pyruvate transaminase: AGXT.
(6) Glycine => L-Serine. 5,10-Methylenetetrahydrofolate + Glycine + H2O <=> Tetrahydrofolate + L-Serine (R00945, EC 2.1.2.1). Catalysed by glycine hydroxymethyltransferase: SHMT1 (109314659).
(7) L-Serine + Glyoxylate <=> Hydroxypyruvate + Glycine (R00588, EC 2.6.1.45). Catalysed by alanine-glyoxylate transaminase / serine-glyoxylate transaminase / serine-pyruvate transaminase: AGXT.
(8) Hydroxypyruvate => D-Glycerate. D-Glycerate + NAD+ <=> Hydroxypyruvate + NADH + H+ (R01388, EC 1.1.1.81). Catalysed by glyoxylate/hydroxypyruvate reductase: 109323560, GRHPR (109323583). Alternatively: D-Glycerate + NADP+ <=> Hydroxypyruvate + NADPH + H+ (R01392, EC 1.1.1.79, 1.1.1.81). Catalysed by glyoxylate/hydroxypyruvate reductase: 109323560, GRHPR.
(9) D-Glycerate => 3-Phospho-D-glycerate. Reaction R01514. No gene is listed for this step.
(10) From the product of step 7: Glycine => Ammonia. Glycine + Tetrahydrofolate + NAD+ <=> 5,10-Methylenetetrahydrofolate + Ammonia + CO2 + NADH + H+ (R01221, EC 1.4.1.27). Catalysed by glycine cleavage system P protein (glycine dehydrogenase): GLDC (109323308); dihydrolipoyl dehydrogenase: DLD (109315711); glycine cleavage system T protein (aminomethyltransferase): AMT (109318318); glycine cleavage system H protein: GCSH (109310647).

[Glyoxylate cycle (module M00012, partly present)]
(1) Acetyl-CoA + Oxaloacetate <=> Citrate. Citrate + CoA <=> Acetyl-CoA + H2O + Oxaloacetate (R00351, EC 2.3.3.1). Catalysed by citrate synthase: CS (109322992).
(2) Citrate <=> cis-Aconitate. Citrate <=> cis-Aconitate + H2O (R01325, EC 4.2.1.3). Catalysed by aconitate hydratase: ACO2 (109316732), ACO1 (109323487).
(3) cis-Aconitate <=> Isocitrate. Isocitrate <=> cis-Aconitate + H2O (R01900, EC 4.2.1.3). Catalysed by aconitate hydratase: ACO2, ACO1.
(4) Isocitrate => Glyoxylate. Reaction R00479. No gene is listed for this step.
(5) Acetyl-CoA + Glyoxylate => (S)-Malate. Reaction R00472 or R00473 then R10612. No gene is listed for this step.
(6) (S)-Malate <=> Oxaloacetate. (S)-Malate + NAD+ <=> Oxaloacetate + NADH + H+ (R00342, EC 1.1.1.37). Catalysed by malate dehydrogenase: MDH1 (109319553); malate dehydrogenase: MDH2 (109316998).

[Further reactions]
- Acetyl-CoA => Acetoacetyl-CoA. 2 Acetyl-CoA <=> CoA + Acetoacetyl-CoA (R00238, EC 2.3.1.9). Catalysed by acetyl-CoA C-acetyltransferase: ACAT1 (109306703), ACAT2 (109320072).
- (2S)-Ethylmalonyl-CoA <=> (2R)-Ethylmalonyl-CoA (R09979, EC 5.1.99.1). Catalysed by methylmalonyl-CoA/ethylmalonyl-CoA epimerase: MCEE.
- Glycolate <=> Glyoxylate. Glycolate + NADP+ <=> Glyoxylate + NADPH + H+ (R00465, EC 1.1.1.79). Catalysed by glyoxylate/hydroxypyruvate reductase: 109323560, GRHPR.
- L-Glutamate => L-Glutamine. ATP + L-Glutamate + Ammonia <=> ADP + Orthophosphate + L-Glutamine (R00253, EC 6.3.1.2). Catalysed by glutamine synthetase: GLUL (109307189), 109313836.
- Hydroxypyruvate <=> 2-Hydroxy-3-oxopropanoate (R01394, EC 5.3.1.22). Catalysed by hydroxypyruvate isomerase: HYI (109307631).
- Acetate => Acetyl-CoA. ATP + Acetate + CoA <=> AMP + Diphosphate + Acetyl-CoA (R00235, EC 6.2.1.1). Catalysed by acetyl-CoA synthetase: ACSS1 (109316154), 109321210.
- 4-Hydroxy-2-oxoglutarate <=> Pyruvate + Glyoxylate (R00470, EC 4.1.3.16). Catalysed by 4-hydroxy-2-oxoglutarate aldolase: HOGA1 (109324348).

[Compounds on the reference map, across all species]
Oxygen; CO2; Ammonia; Pyruvate; Acetyl-CoA; L-Glutamate; 2-Oxoglutarate; Hydrogen peroxide; Acetate; Oxaloacetate; Glycine; Succinate; Glyoxylate; L-Aspartate; Formate; L-Glutamine; L-Serine; Succinyl-CoA; Propanoyl-CoA; Glycerone phosphate; Butanoyl-CoA; (S)-Malate; Citrate; Glycolate; Hydroxypyruvate; 3-Phospho-D-glycerate; Oxalate; D-Glycerate; Glycolaldehyde; Isocitrate; Oxalyl-CoA; Acetoacetyl-CoA; cis-Aconitate; meso-Tartaric acid; 2-Phospho-D-glycerate; (S)-Methylmalonyl-CoA; Formyl-CoA; Crotonoyl-CoA; Pentanoyl-CoA; (R,R)-Tartaric acid; Dihydroxyfumarate; 2-Phosphoglycolate; 4-Hydroxy-2-oxoglutarate; 2-Hydroxy-3-oxopropanoate; D-Ribulose 1,5-bisphosphate; (R)-Methylmalonyl-CoA; Ethylene glycol; Mesaconate; 3-Ethylmalate; 3-Oxalomalate; 3-Propylmalate; Formyl phosphate; 2-Hydroxy-3-oxoadipate; 2-Hydroxy-3-oxosuccinate; trans-2,3-Epoxysuccinate; (R)-3-Hydroxybutanoyl-CoA; L-threo-3-Methylaspartate; L-Malyl-CoA; Iminoaspartate; L-erythro-3-Methylmalyl-CoA; 2-Methylfumaryl-CoA; N-Formylderivatives; (2S)-Ethylmalonyl-CoA; (2S)-Methylsuccinyl-CoA; D-erythro-3-Hydroxyaspartate; (2R)-Ethylmalonyl-CoA; D-Ribulose 1-phosphate

[Modules complete in this genome]
- Propanoyl-CoA metabolism, propanoyl-CoA => succinyl-CoA (M00741)
- Glycine cleavage system (M00621)

[Related pathways]
- Glycolysis / Gluconeogenesis; Citrate cycle (TCA cycle); Pentose phosphate pathway; Ascorbate and aldarate metabolism; Fatty acid degradation; Purine metabolism; Alanine, aspartate and glutamate metabolism; Glycine, serine and threonine metabolism; Cysteine and methionine metabolism; Pyruvate metabolism; Vitamin B6 metabolism; Nitrogen metabolism
